Organism: Manihot esculenta
Source: PlantRegMap
Method: promoter scan with the factor's binding motif, no further support

Genes with the motif in their promoter (650):
Manes.08G156800, Manes.15G133100, Manes.03G208000, Manes.13G032600, Manes.04G065500, Manes.03G207900, Manes.S066400, Manes.01G204400, Manes.18G146000, Manes.11G161600, Manes.14G036700, Manes.01G241600, Manes.10G032100, Manes.03G210300, Manes.04G096500, Manes.18G038000, Manes.01G016800, Manes.10G013200, Manes.04G151300, Manes.18G140900, Manes.03G119900, Manes.18G039900, Manes.04G018500, Manes.13G091800, Manes.07G004400,
Manes.05G045500, Manes.08G036500, Manes.04G013900, Manes.S017900, Manes.01G187600, Manes.14G014100, Manes.09G096200, Manes.15G076600, Manes.05G132400, Manes.01G107300, Manes.10G103000, Manes.06G060200, Manes.10G096000, Manes.12G005900, Manes.16G080700, Manes.12G019400, Manes.02G083800, Manes.03G152600, Manes.12G155800, Manes.15G063500, Manes.03G144200, Manes.18G088400, Manes.01G256100, Manes.07G094800, Manes.09G007000,
Manes.03G027700, Manes.07G083100, Manes.11G001100, Manes.03G075100, Manes.02G099600, Manes.15G063800, Manes.07G082300, Manes.18G057000, Manes.08G075400, Manes.01G244200, Manes.07G089700, Manes.01G228000, Manes.16G028400, Manes.09G148200, Manes.17G093500, Manes.11G094800, Manes.S030800, Manes.16G013500, Manes.08G111400, Manes.06G022400, Manes.03G177300, Manes.11G074600, Manes.08G113400, Manes.06G010600, Manes.18G146200,
Manes.02G001200, Manes.01G149000, Manes.14G126100, Manes.07G086200, Manes.10G069000, Manes.09G102300, Manes.09G075700, Manes.03G101100, Manes.14G052800, Manes.11G034300, Manes.13G056800, Manes.05G003700, Manes.07G038400, Manes.09G021700, Manes.01G071700, Manes.09G053900, Manes.16G032300, Manes.03G039500, Manes.04G137500, Manes.10G054100, Manes.02G021100, Manes.03G171200, Manes.05G157800, Manes.07G094700, Manes.04G162900,
Manes.10G105500, Manes.01G095500, Manes.11G008700, Manes.01G264500, Manes.01G005800, Manes.09G009800, Manes.14G037500, Manes.01G125500, Manes.01G238800, Manes.18G071900, Manes.14G115500, Manes.14G138800, Manes.01G108600, Manes.15G143200, Manes.13G030600, Manes.06G053200, Manes.S012500, Manes.02G165800, Manes.06G124500, Manes.09G028800, Manes.06G027100, Manes.01G144500, Manes.05G098400, Manes.04G149900, Manes.07G022000,
Manes.09G024200, Manes.17G004300, Manes.01G167700, Manes.03G020500, Manes.12G022100, Manes.01G050000, Manes.05G187800, Manes.16G006800, Manes.15G192500, Manes.12G031100, Manes.03G115600, Manes.02G019300, Manes.07G068400, Manes.14G173800, Manes.05G024900, Manes.01G055900, Manes.01G159400, Manes.03G109600, Manes.11G032700, Manes.03G105300, Manes.03G180700, Manes.12G020000, Manes.06G032500, Manes.08G033300, Manes.13G063100,
Manes.09G036700, Manes.02G082500, Manes.17G056700, Manes.12G127100, Manes.12G048600, Manes.14G148400, Manes.09G018300, Manes.12G118400, Manes.10G050200, Manes.13G028600, Manes.13G099500, Manes.S028300, Manes.15G182900, Manes.12G066000, Manes.08G112200, Manes.13G042400, Manes.13G136500, Manes.05G027600, Manes.02G033800, Manes.06G159500, Manes.12G152000, Manes.13G125400, Manes.08G173900, Manes.01G142800, Manes.18G081000,
Manes.07G140400, Manes.04G118500, Manes.08G101900, Manes.01G002000, Manes.16G040600, Manes.02G062600, Manes.18G007900, Manes.03G197400, Manes.10G129700, Manes.10G025100, Manes.06G088400, Manes.06G159600, Manes.02G021400, Manes.01G215900, Manes.03G160300, Manes.08G173400, Manes.01G083900, Manes.11G133400, Manes.09G088400, Manes.05G015800, Manes.05G019000, Manes.09G167400, Manes.17G051400, Manes.S003800, Manes.05G154200,
Manes.16G103000, Manes.01G006500, Manes.13G098900, Manes.01G140200, Manes.01G086200, Manes.14G018700, Manes.11G033400, Manes.09G057300, Manes.03G144400, Manes.S100500, Manes.01G034500, Manes.01G100800, Manes.02G081100, Manes.08G001700, Manes.11G068600, Manes.04G060900, Manes.15G086100, Manes.03G175600, Manes.02G166500, Manes.10G031900, Manes.07G118300, Manes.11G005100, Manes.15G008100, Manes.06G114500, Manes.06G074500,
Manes.01G098200, Manes.18G010800, Manes.09G030100, Manes.04G017700, Manes.17G018400, Manes.11G104300, Manes.01G128400, Manes.02G132100, Manes.02G192600, Manes.08G077700, Manes.06G143100, Manes.07G071400, Manes.09G011900, Manes.11G091100, Manes.18G038100, Manes.08G030400, Manes.15G017300, Manes.10G060500, Manes.13G022600, Manes.06G082100, Manes.06G103500, Manes.13G095400, Manes.S004200, Manes.08G106300, Manes.03G109500,
Manes.11G000800, Manes.03G207800, Manes.02G044100, Manes.05G003400, Manes.07G037600, Manes.17G077800, Manes.14G071400, Manes.01G068400, Manes.17G068000, Manes.S000700, Manes.02G159000, Manes.14G065700, Manes.08G009600, Manes.02G054400, Manes.S087800, Manes.08G050500, Manes.03G162700, Manes.05G093600, Manes.18G005300, Manes.09G154300, Manes.03G139200, Manes.11G033300, Manes.14G070100, Manes.07G104800, Manes.15G146500,
Manes.04G015800, Manes.15G010200, Manes.11G114900, Manes.17G056000, Manes.13G022300, Manes.10G005200, Manes.06G094300, Manes.08G062400, Manes.13G039200, Manes.03G169800, Manes.07G014800, Manes.02G019200, Manes.14G169700, Manes.16G039400, Manes.14G077300, Manes.07G027000, Manes.02G087300, Manes.17G025000, Manes.18G109800, Manes.01G139900, Manes.08G157300, Manes.14G092000, Manes.15G150000, Manes.01G194400, Manes.01G203800,
Manes.09G087100, Manes.01G022000, Manes.03G116200, Manes.11G067600, Manes.18G092400, Manes.17G045300, Manes.01G251300, Manes.01G171700, Manes.05G008200, Manes.13G113800, Manes.13G008600, Manes.11G147400, Manes.07G109400, Manes.02G121300, Manes.04G151800, Manes.17G051500, Manes.13G032900, Manes.07G137000, Manes.06G157300, Manes.15G038300, Manes.15G126000, Manes.10G089300, Manes.02G186400, Manes.08G080100, Manes.04G165900,
Manes.08G102600, Manes.05G022500, Manes.06G090700, Manes.06G027300, Manes.17G040600, Manes.13G055000, Manes.06G173500, Manes.15G106800, Manes.S110500, Manes.S097700, Manes.02G075100, Manes.09G112400, Manes.01G022800, Manes.05G015900, Manes.10G140300, Manes.14G159100, Manes.09G055200, Manes.06G033600, Manes.05G207600, Manes.09G102700, Manes.05G201900, Manes.01G002700, Manes.01G009000, Manes.10G069600, Manes.S073600,
Manes.09G045500, Manes.13G125000, Manes.07G077600, Manes.11G140600, Manes.01G221500, Manes.16G095600, Manes.13G136100, Manes.02G164200, Manes.15G077700, Manes.08G120700, Manes.05G066200, Manes.05G197800, Manes.15G156200, Manes.08G133900, Manes.01G165900, Manes.06G060900, Manes.11G002200, Manes.17G008800, Manes.08G091300, Manes.06G091200, Manes.15G159400, Manes.S064700, Manes.06G044000, Manes.09G168800, Manes.14G159300,
Manes.02G092500, Manes.01G267500, Manes.09G169000, Manes.09G182400, Manes.13G090900, Manes.11G030300, Manes.14G068100, Manes.18G070000, Manes.14G023200, Manes.15G004200, Manes.15G182000, Manes.01G227800, Manes.18G044800, Manes.09G096100, Manes.01G127800, Manes.06G033300, Manes.05G063400, Manes.01G095000, Manes.05G046700, Manes.05G207100, Manes.12G022900, Manes.13G008800, Manes.04G106500, Manes.15G078600, Manes.09G043400,
Manes.09G146700, Manes.11G060600, Manes.06G117700, Manes.16G127400, Manes.01G245900, Manes.18G042500, Manes.09G000600, Manes.02G042700, Manes.18G010400, Manes.04G023100, Manes.04G056300, Manes.09G110000, Manes.16G132600, Manes.11G122800, Manes.01G092600, Manes.04G140800, Manes.09G153500, Manes.05G203500, Manes.16G021100, Manes.08G168700, Manes.13G118900, Manes.18G077900, Manes.03G184200, Manes.04G122200, Manes.11G000900,
Manes.07G075800, Manes.11G021900, Manes.05G057800, Manes.17G119400, Manes.18G088700, Manes.05G016100, Manes.18G138100, Manes.10G000500, Manes.10G071000, Manes.09G018400, Manes.05G034300, Manes.17G088800, Manes.11G109800, Manes.07G135800, Manes.04G051800, Manes.10G053000, Manes.02G094100, Manes.14G042400, Manes.08G093500, Manes.09G105400, Manes.16G084100, Manes.05G075200, Manes.06G146700, Manes.05G110900, Manes.11G051300,
Manes.10G110500, Manes.10G131400, Manes.13G133300, Manes.05G093900, Manes.05G045700, Manes.13G057200, Manes.06G081400, Manes.01G228200, Manes.03G097300, Manes.15G002000, Manes.15G098700, Manes.07G034200, Manes.10G069500, Manes.13G106200, Manes.08G167300, Manes.08G163500, Manes.11G134500, Manes.13G019800, Manes.06G064300, Manes.02G079400, Manes.02G223100, Manes.01G200300, Manes.18G021600, Manes.01G006600, Manes.14G130300,
Manes.15G141100, Manes.07G009800, Manes.18G002900, Manes.05G090500, Manes.14G015400, Manes.01G212600, Manes.10G055100, Manes.18G102000, Manes.14G115400, Manes.10G042100, Manes.11G039200, Manes.17G068500, Manes.08G026600, Manes.03G111800, Manes.05G051900, Manes.17G018000, Manes.09G008400, Manes.13G090800, Manes.13G122100, Manes.18G008000, Manes.15G008700, Manes.01G156200, Manes.09G096700, Manes.13G141300, Manes.11G156200,
Manes.01G200700, Manes.06G176700, Manes.04G104200, Manes.12G007100, Manes.08G057200, Manes.01G236700, Manes.02G128200, Manes.12G038700, Manes.18G009500, Manes.04G046900, Manes.07G098300, Manes.17G115400, Manes.08G050400, Manes.03G206800, Manes.07G125700, Manes.05G051500, Manes.09G183200, Manes.03G184100, Manes.16G104800, Manes.08G078600, Manes.18G140700, Manes.01G037600, Manes.S050800, Manes.01G121400, Manes.18G085400,
Manes.05G020700, Manes.10G151800, Manes.07G136800, Manes.02G123400, Manes.04G098000, Manes.11G153800, Manes.02G076300, Manes.14G129600, Manes.08G082000, Manes.14G043500, Manes.11G077500, Manes.17G078100, Manes.13G037400, Manes.01G265800, Manes.11G153900, Manes.17G009300, Manes.08G039700, Manes.02G209800, Manes.04G156100, Manes.05G160900, Manes.06G001800, Manes.08G071600, Manes.13G010600, Manes.08G077200, Manes.09G110700,
Manes.14G151800, Manes.03G205900, Manes.17G109400, Manes.08G089200, Manes.05G069100, Manes.15G147800, Manes.06G032700, Manes.15G141600, Manes.03G003300, Manes.04G135900, Manes.16G123100, Manes.02G223300, Manes.08G154000, Manes.13G033700, Manes.10G045800, Manes.03G127100, Manes.14G001300, Manes.16G030700, Manes.06G138100, Manes.14G093600, Manes.07G002100, Manes.04G090200, Manes.05G058200, Manes.16G118800, Manes.16G041100,
Manes.17G095400, Manes.08G020100, Manes.07G104900, Manes.10G007400, Manes.05G003900, Manes.14G145400, Manes.15G119900, Manes.15G125900, Manes.11G097000, Manes.10G107200, Manes.12G102400, Manes.12G024000, Manes.14G113500, Manes.08G156900, Manes.04G079500, Manes.08G143700, Manes.17G014400, Manes.11G078300, Manes.02G226500, Manes.15G151700, Manes.12G041000, Manes.10G102800, Manes.04G124100, Manes.08G120500, Manes.14G104200,
Manes.S007200, Manes.18G037000, Manes.02G094000, Manes.17G022900, Manes.14G160400, Manes.09G096600, Manes.05G075500, Manes.08G104600, Manes.16G118900, Manes.12G147900, Manes.07G048600, Manes.01G059100, Manes.11G143400, Manes.13G013000, Manes.04G141100, Manes.09G175700, Manes.15G088000, Manes.16G048500, Manes.01G130000, Manes.14G035500, Manes.16G039300, Manes.13G095700, Manes.13G112600, Manes.S047900, Manes.01G091100,
Manes.04G123500, Manes.04G045000, Manes.13G126400, Manes.09G124300, Manes.03G114200, Manes.01G193600, Manes.18G145900, Manes.09G020400, Manes.03G207400, Manes.17G001900, Manes.03G167800, Manes.02G081400, Manes.10G019800, Manes.04G038000, Manes.03G004400, Manes.11G120200, Manes.18G003000, Manes.16G055900, Manes.S079400, Manes.16G111500, Manes.12G008100, Manes.13G030500, Manes.17G028900, Manes.12G123900, Manes.S034400

Regulon: Manes.08G034200 targets
